(R)-pantothenate biosynthesis in Gracilibacillus orientalis

Class: Cofactor biosynthesis. Proteins placed by automatic annotation (unreviewed entries).

Sub-pathway: (R)-pantoate from 3-methyl-2-oxobutanoate
Step 1 of 2: 3-methyl-2-oxobutanoate hydroxymethyltransferase (EC 2.1.2.11). Genes: panB (SAMN04487943_104321, A0A1I4L3B5)
  (6R)-5,10-methylene-5,6,7,8-tetrahydrofolate + 3-methyl-2-oxobutanoate + H2O = 2-dehydropantoate + (6S)-5,6,7,8-tetrahydrofolate [RHEA:11824]

Sub-pathway: beta-alanine from L-aspartate
Step 1 of 1: aspartate 1-decarboxylase (EC 4.1.1.11). Genes: panD (SAMN04487943_104323, A0A1I4L3E0)
  L-aspartate + H(+) = beta-alanine + CO2 [RHEA:19497]

Sub-pathway: (R)-pantothenate from (R)-pantoate and beta-alanine
Step 1 of 1: pantoate--beta-alanine ligase (AMP-forming) (EC 6.3.2.1). Genes: panC (SAMN04487943_104322, A0A1I4L3D7)
  (R)-pantoate + beta-alanine + ATP = (R)-pantothenate + AMP + diphosphate + H(+) [RHEA:10912]
